A KEGG organism pathway
Organism: Sphingobium fuliginis KK22 (Prokaryotes > Bacteria > Alphaproteobacteria > Sphingobium)
Derived from the reference map by orthology, which does not show that the pathway is active here.

Reaction sequence 1:
Step 1: Benzene => Phenol. Benzene + Oxygen + NADH + H+ <=> Phenol + NAD+ + H2O (R10042, EC 1.14.13.244). Catalysed by phenol/toluene 2-monooxygenase (NADH) P3/A3: H5V43_20585; phenol/toluene 2-monooxygenase (NADH) P1/A1: H5V43_20595; phenol/toluene 2-monooxygenase (NADH) P2/A2: H5V43_20590; phenol/toluene 2-monooxygenase (NADH) P4/A4: H5V43_20580; phenol/toluene 2-monooxygenase (NADH) P5/A5: H5V43_20575; phenol/toluene 2-monooxygenase (NADH) P0/A0: H5V43_20600.
Step 2: Phenol => Catechol. Phenol + Oxygen + NADH + H+ <=> Catechol + NAD+ + H2O (R10043, EC 1.14.13.244). Catalysed by phenol/toluene 2-monooxygenase (NADH) P3/A3: H5V43_20585; phenol/toluene 2-monooxygenase (NADH) P1/A1: H5V43_20595; phenol/toluene 2-monooxygenase (NADH) P2/A2: H5V43_20590; phenol/toluene 2-monooxygenase (NADH) P4/A4: H5V43_20580; phenol/toluene 2-monooxygenase (NADH) P5/A5: H5V43_20575; phenol/toluene 2-monooxygenase (NADH) P0/A0: H5V43_20600.

Further reactions:
- 2,5-Dichloro-carboxymethylenebut-2-en-4-olide => 2,5-Dichloro-4-oxohex-2-enedioate. 2,5-Dichloro-carboxymethylenebut-2-en-4-olide + H2O <=> 2,5-Dichloro-4-oxohex-2-enedioate (R06835, EC 3.1.1.45). Catalysed by carboxymethylenebutenolidase: H5V43_13570, H5V43_15230.
- Chloroacetic acid => Glycolate. Chloroacetic acid + H2O <=> Glycolate + Hydrochloric acid (R05287, EC 3.8.1.2). Catalysed by 2-haloacid dehalogenase: H5V43_10825, H5V43_11030, H5V43_11095.
- cis-2-Chloro-4-carboxymethylenebut-2-en-1,4-olide => 2-Chloromaleylacetate. cis-2-Chloro-4-carboxymethylenebut-2-en-1,4-olide + H2O <=> 2-Chloromaleylacetate (R05511, EC 3.1.1.45). Catalysed by carboxymethylenebutenolidase: H5V43_13570, H5V43_15230.
- trans-4-Carboxymethylenebut-2-en-4-olide => 2-Maleylacetate. trans-4-Carboxymethylenebut-2-en-4-olide + H2O <=> 2-Maleylacetate (R06838, EC 3.1.1.45). Catalysed by carboxymethylenebutenolidase: H5V43_13570, H5V43_15230.
- 2,4-Dichlorophenoxyacetate => 2,4-Dichlorophenol. 2,4-Dichlorophenoxyacetate + 2-Oxoglutarate + Oxygen <=> 2,4-Dichlorophenol + Glyoxylate + Succinate + CO2 (R05419, EC 1.14.11.-). Catalysed by 2,4-dichlorophenoxyacetate dioxygenase: H5V43_19480.
- 4-Chlorophenoxyacetate => 4-Chlorophenol. 4-Chlorophenoxyacetate + 2-Oxoglutarate + Oxygen <=> 4-Chlorophenol + Glyoxylate + Succinate + CO2 (R05493, EC 1.14.11.-). Catalysed by 2,4-dichlorophenoxyacetate dioxygenase: H5V43_19480.
- 4-Chlorocatechol => 3-Chloro-cis,cis-muconate. 4-Chlorocatechol + Oxygen <=> 3-Chloro-cis,cis-muconate (R04258, EC 1.13.11.1). Catalysed by catechol 1,2-dioxygenase: H5V43_16730.
- cis-4-Carboxymethylenebut-2-en-4-olide => 2-Maleylacetate. cis-4-Carboxymethylenebut-2-en-4-olide + H2O <=> 2-Maleylacetate (R03893, EC 3.1.1.45). Catalysed by carboxymethylenebutenolidase: H5V43_13570, H5V43_15230.
- 3-Chloro-cis,cis-muconate => Protoanemonin. 3-Chloro-cis,cis-muconate <=> Protoanemonin + Hydrochloric acid + CO2 (R05390, EC 5.5.1.1). Catalysed by muconate cycloisomerase: H5V43_16720.
- Protoanemonin => cis-Acetylacrylate. Protoanemonin + H2O <=> cis-Acetylacrylate (R05510, EC 3.1.1.45). Catalysed by carboxymethylenebutenolidase: H5V43_13570, H5V43_15230.
- 4-Chlorocatechol => 5-Chloro-2-hydroxymuconic semialdehyde. 4-Chlorocatechol + Oxygen <=> 5-Chloro-2-hydroxymuconic semialdehyde (R05406, EC 1.13.11.2). Catalysed by catechol 2,3-dioxygenase: H5V43_20610, H5V43_22315.
- Tetrachlorocatechol => Tetrachloro-cis,cis-muconate. Tetrachlorocatechol + Oxygen <=> Tetrachloro-cis,cis-muconate (R09134, EC 1.13.11.1). Catalysed by catechol 1,2-dioxygenase: H5V43_16730.
- 2,3,5-Trichlorodienelactone => 2,3,5-Trichloromaleylacetate. 2,3,5-Trichlorodienelactone + H2O <=> 2,3,5-Trichloromaleylacetate (R09136, EC 3.1.1.45). Catalysed by carboxymethylenebutenolidase: H5V43_13570, H5V43_15230.

This pathway is Chlorocyclohexane and chlorobenzene degradation - Sphingobium fuliginis KK22.
KEGG pathway sbar00361
Class: Metabolism > Xenobiotics biodegradation and metabolism

Modules complete in this genome:
- Benzene degradation, benzene => catechol (M00548)
